A KEGG organism pathway
Organism: Selenomonas oralis ATCC 33150 (Prokaryotes > Bacteria > other Bacillota > Selenomonadales)
Genes are placed on KEGG's reference pathway by orthology. The organism may not use every step.
Only part of this genome's gene assignments is listed here.

[Reactions]
L-Methionine => S-Adenosyl-L-methionine. Orthophosphate + Diphosphate + S-Adenosyl-L-methionine <=> ATP + L-Methionine + H2O (R00177, EC 2.5.1.6). Catalysed by S-adenosylmethionine synthetase: metK (ACRTGH_11495).

This pathway is Cysteine and methionine metabolism - Selenomonas oralis ATCC 33150.
KEGG pathway sora00270
Class: Metabolism > Amino acid metabolism
